Alpha-ribazole biosynthesis in Leptospira bandrabouensis

Class: Nucleoside biosynthesis. Proteins placed by automatic annotation (unreviewed entries).

Sub-pathway: alpha-ribazole from 5,6-dimethylbenzimidazole
Step 1 of 2: nicotinate-nucleotide--dimethylbenzimidazole phosphoribosyltransferase (EC 2.4.2.21). Genes: cobT (EHR08_06875, A0A6H3P0V9)
  5,6-dimethylbenzimidazole + nicotinate beta-D-ribonucleotide = alpha-ribazole 5'-phosphate + nicotinate + H(+) [RHEA:11196]
